One subsystem of KBase model GCF_000018305.1, a genome-scale metabolic model of Caldivirga maquilingensis IC-167: 64 reactions and 4 genes.
The model file names no subsystems; reactions are grouped by the subsystem or pathway that their identifiers have in BiGG, VMH, KEGG or MetaCyc, so a group may be only a fragment of its pathway.

1. Lysophospholipase L1 (2-acylglycerophosphoethanolamine, n-C16:1) (periplasm), EC 3.1.1.5
   H2O + 1-Acyl-sn-glycero-3-phosphoethanolamine hexadec-9-enoyl <=> H+ + Glycerophosphoethanolamine + hexadecenoate  (cytosol)
   Genes: CMAQ_RS05880

2. Lysophospholipase L2 (2-acylglycerophosphoethanolamine, n-C12:0), EC 3.1.1.5
   H2O + 2-Acyl-sn-glycero-3-phosphoethanolamine dodecanoyl <=> H+ + Glycerophosphoethanolamine + ddca  (cytosol)
   Genes: CMAQ_RS05880

3. Lysophospholipase L1 (2-acylglycerophosphoethanolamine, n-C18:1) (periplasm), EC 3.1.1.5
   H2O + L-2-Lysophosphatidylethanolamine <=> H+ + Glycerophosphoethanolamine + octadecenoate  (cytosol)
   Genes: CMAQ_RS05880

4. Lysophospholipase L2 (2-acylglycerophosphoethanolamine, n-C16:0), EC 3.1.1.5
   H2O + 2-Acyl-sn-glycero-3-phosphoethanolamine (n-C16:0) <=> H+ + Palmitate + Glycerophosphoethanolamine  (cytosol)
   Genes: CMAQ_RS05880

5. Lysophospholipase L1 (2-acylglycerophosphotidate, n-C16:0) (periplasm), EC 3.1.1.5
   H2O + 1-hexadecanoyl-sn-glycerol 3-phosphate <=> 2 H+ + Glycerol-3-phosphate + Palmitate  (cytosol)
   Genes: CMAQ_RS05880

6. Lysophospholipase L2 (2-acylglycerophosphotidate, n-C12:0), EC 3.1.1.5
   H2O + 2-dodecanoyl-sn-glycerol 3-phosphate <=> 2 H+ + Glycerol-3-phosphate + ddca  (cytosol)
   Genes: CMAQ_RS05880

7. Lysophospholipase L1 (2-acylglycerophosphotidate, n-C12:0) (periplasm), EC 3.1.1.5
   H2O + 1-dodecanoyl-sn-glycerol 3-phosphate <=> H+ + Glycerol-3-phosphate + ddca  (cytosol)
   Genes: CMAQ_RS05880

8. Lysophospholipase L2 (2-acylglycerophosphotidate, n-C18:1), EC 3.1.1.5
   H2O + 2-octadec-11-enoyl-sn-glycerol 3-phosphate <=> 2 H+ + Glycerol-3-phosphate + octadecenoate  (cytosol)
   Genes: CMAQ_RS05880

9. Lysophospholipase L1 (2-acylglycerophosphotidate, n-C18:1) (periplasm), EC 3.1.1.5
   H2O + 1-octadec-11-enoyl-sn-glycerol 3-phosphate <=> 2 H+ + Glycerol-3-phosphate + octadecenoate  (cytosol)
   Genes: CMAQ_RS05880

10. Phosphatidylglycerol synthase (n-C16:0), EC 2.7.8.5
   Glycerol-3-phosphate + CDP-1,2-dihexadecanoylglycerol <=> CMP + Phosphatidylglycerophosphate dihexadecanoyl  (cytosol)
   Genes: pgsA [CMAQ_RS09895]

11. Phosphatidylglycerol synthase (n-C18:1), EC 2.7.8.5
   Glycerol-3-phosphate + CDP-1,2-dioctadec-11-enoylglycerol <=> CMP + Phosphatidylglycerophosphate dioctadec-11-enoyl  (cytosol)
   Genes: pgsA [CMAQ_RS09895]

12. Lysophospholipase L2 (2-acylglycerophosphotidate, n-C18:0), EC 3.1.1.5
   H2O + 2-octadecanoyl-sn-glycerol 3-phosphate <=> 2 H+ + Glycerol-3-phosphate + ocdca  (cytosol)
   Genes: CMAQ_RS05880

13. Lysophospholipase L1 (2-acylglycerophosphotidate, n-C18:0) (periplasm), EC 3.1.1.5
   H2O + 1-octadecanoyl-sn-glycerol 3-phosphate <=> H+ + Glycerol-3-phosphate + ocdca  (cytosol)
   Genes: CMAQ_RS05880

14. Lysophospholipase L2 (2-acylglycerophosphotidate, n-C16:1), EC 3.1.1.5
   H2O + 2-hexadec-9-enoyl-sn-glycerol 3-phosphate <=> 2 H+ + Glycerol-3-phosphate + hexadecenoate  (cytosol)
   Genes: CMAQ_RS05880

15. Phosphatidylglycerol synthase (n-C18:0), EC 2.7.8.5
   Glycerol-3-phosphate + CDP-1,2-dioctadecanoylglycerol <=> CMP + Phosphatidylglycerophosphate dioctadecanoyl  (cytosol)
   Genes: pgsA [CMAQ_RS09895]

16. phosphatidylglycerol phosphate phosphatase (n-C18:0), EC 3.1.3.27
   H2O + Phosphatidylglycerophosphate dioctadecanoyl => Phosphate + H+ + Phosphatidylglycerol dioctadecanoyl  (cytosol)

17. Lysophospholipase L2 (2-acylglycerophosphotidate, n-C16:0), EC 3.1.1.5
   H2O + 2-hexadecanoyl-sn-glycerol 3-phosphate <=> 2 H+ + Glycerol-3-phosphate + Palmitate  (cytosol)
   Genes: CMAQ_RS05880

18. Phosphatidylglycerol synthase (n-C14:1), EC 2.7.8.5
   Glycerol-3-phosphate + CDP-1,2-ditetradec-7-enoylglycerol <=> CMP + Phosphatidylglycerophosphate ditetradec-7-enoyl  (cytosol)
   Genes: pgsA [CMAQ_RS09895]

19. sn-Glycero-3-phosphoethanolamine glycerophosphohydrolase, EC 3.1.4.2, 3.1.4.46
   H2O + Glycerophosphoethanolamine <=> H+ + Glycerol-3-phosphate + Aminoethanol  (cytosol)
   Genes: CMAQ_RS03080

20. Lysophospholipase L2 (2-acylglycerophosphotidate, n-C14:0), EC 3.1.1.5
   H2O + 2-tetradecanoyl-sn-glycerol 3-phosphate <=> 2 H+ + Glycerol-3-phosphate + Myristic acid  (cytosol)
   Genes: CMAQ_RS05880

21. Phosphatidylglycerol synthase (n-C14:0), EC 2.7.8.5
   Glycerol-3-phosphate + CDP-1,2-ditetradecanoylglycerol <=> CMP + Phosphatidylglycerophosphate ditetradecanoyl  (cytosol)
   Genes: pgsA [CMAQ_RS09895]

22. Lysophospholipase L1 (2-acylglycerophosphotidate, n-C16:1) (periplasm), EC 3.1.1.5
   H2O + 1-hexadec-9-enoyl-sn-glycerol 3-phosphate <=> 2 H+ + Glycerol-3-phosphate + hexadecenoate  (cytosol)
   Genes: CMAQ_RS05880

23. Lysophospholipase L1 (2-acylglycerophosphotidate, n-C14:0) (periplasm), EC 3.1.1.5
   H2O + 1-tetradecanoyl-sn-glycerol 3-phosphate <=> H+ + Glycerol-3-phosphate + Myristic acid  (cytosol)
   Genes: CMAQ_RS05880

24. Phosphatidylglycerol synthase (n-C12:0), EC 2.7.8.5
   Glycerol-3-phosphate + CDP-1,2-didodecanoylglycerol <=> CMP + Phosphatidylglycerophosphate didodecanoyl  (cytosol)
   Genes: pgsA [CMAQ_RS09895]

25. Phosphatidylglycerol synthase (n-C16:1), EC 2.7.8.5
   Glycerol-3-phosphate + CDP-1,2-dihexadec-9-enoylglycerol <=> CMP + Phosphatidylglycerophosphate dihexadec-9-enoyl  (cytosol)
   Genes: pgsA [CMAQ_RS09895]

26. Lysophospholipase L2 (2-acylglycerophosphoethanolamine, n-C14:0), EC 3.1.1.5
   H2O + 2-Acyl-sn-glycero-3-phosphoethanolamine tetradecanoyl <=> H+ + Glycerophosphoethanolamine + Myristic acid  (cytosol)
   Genes: CMAQ_RS05880

27. Lysophospholipase L2 (2-acylglycerophosphoethanolamine, n-C18:1), EC 3.1.1.5
   H2O + 2-Acyl-sn-glycero-3-phosphoethanolamine octadec-11-enoyl <=> H+ + Glycerophosphoethanolamine + octadecenoate  (cytosol)
   Genes: CMAQ_RS05880

28. Lysophospholipase L2 (2-acylglycerophosphoethanolamine, n-C18:0), EC 3.1.1.5
   H2O + 2-Acyl-sn-glycero-3-phosphoethanolamine (n-C18:0) <=> H+ + Glycerophosphoethanolamine + ocdca  (cytosol)
   Genes: CMAQ_RS05880

29. Lysophospholipase L1 (2-acylglycerophosphoethanolamine, n-C14:0) (periplasm), EC 3.1.1.5
   H2O + 1-Acyl-sn-glycero-3-phosphoethanolamine tetradecanoyl <=> H+ + Glycerophosphoethanolamine + Myristic acid  (cytosol)
   Genes: CMAQ_RS05880

30. Lysophospholipase L1 (2-acylglycerophosphoethanolamine, n-C12:0) (periplasm), EC 3.1.1.5
   H2O + 1-Acyl-sn-glycero-3-phosphoethanolamine dodecanoyl <=> H+ + Glycerophosphoethanolamine + ddca  (cytosol)
   Genes: CMAQ_RS05880

31. Lysophospholipase L1 (2-acylglycerophosphoethanolamine, n-C16:0) (periplasm), EC 3.1.1.5
   H2O + 1-Acyl-sn-glycero-3-phosphoethanolamine hexadecanoyl <=> H+ + Palmitate + Glycerophosphoethanolamine  (cytosol)
   Genes: CMAQ_RS05880

32. Lysophospholipase L1 (2-acylglycerophosphoglycerol, n-C16:0) (periplasm), EC 3.1.1.5
   H2O + 1-Acyl-sn-glycero-3-phosphoglycerol hexadecanoyl <=> H+ + Palmitate + Glycerophosphoglycerol  (cytosol)
   Genes: CMAQ_RS05880

33. Lysophospholipase L2 (2-acylglycerophosphoglycerol, n-C16:0), EC 3.1.1.5
   H2O + 2-Acyl-sn-glycero-3-phosphoglycerol hexadecanoyl <=> H+ + Palmitate + Glycerophosphoglycerol  (cytosol)
   Genes: CMAQ_RS05880

34. Glycerophosphodiester phosphodiesterase (Glycerophosphoglycerol), EC 3.1.4.46
   H2O + Glycerophosphoglycerol => H+ + Glycerol-3-phosphate + Glycerol  (cytosol)
   Genes: CMAQ_RS03080

35. Lysophospholipase L1 (2-acylglycerophosphoglycerol, n-C16:1) (periplasm), EC 3.1.1.5
   H2O + 1-Acyl-sn-glycero-3-phosphoglycerol hexadec-9-enoyl <=> H+ + Glycerophosphoglycerol + hexadecenoate  (cytosol)
   Genes: CMAQ_RS05880

36. Lysophospholipase L2 (2-acylglycerophosphoglycerol, n-C12:0), EC 3.1.1.5
   H2O + 2-Acyl-sn-glycero-3-phosphoglycerol dodecanoyl <=> H+ + ddca + Glycerophosphoglycerol  (cytosol)
   Genes: CMAQ_RS05880

37. Lysophospholipase L1 (2-acylglycerophosphoglycerol, n-C12:0) (periplasm), EC 3.1.1.5
   H2O + 1-Acyl-sn-glycero-3-phosphoglycerol dodecanoyl <=> H+ + ddca + Glycerophosphoglycerol  (cytosol)
   Genes: CMAQ_RS05880

38. Lysophospholipase L1 (2-acylglycerophosphoglycerol, n-C18:0) (periplasm), EC 3.1.1.5
   H2O + 1-Acyl-sn-glycero-3-phosphoglycerol octadecanoyl <=> H+ + ocdca + Glycerophosphoglycerol  (cytosol)
   Genes: CMAQ_RS05880

39. Lysophospholipase L2 (2-acylglycerophosphoglycerol, n-C18:0), EC 3.1.1.5
   H2O + 2-Acyl-sn-glycero-3-phosphoglycerol octadecanoyl <=> H+ + ocdca + Glycerophosphoglycerol  (cytosol)
   Genes: CMAQ_RS05880

40. Phospholipase A2 (phosphatidylethanolamine, n-C18:0) (periplasm), EC 3.1.1.4
   3 H+ + ocdca + L-2-Lysophosphatidylethanolamine => H2O + phosphatidylethanolamine dioctadecanoyl  (cytosol)

41. Lysophospholipase L1 (2-acylglycerophosphoglycerol, n-C14:1) (periplasm), EC 3.1.1.5
   H2O + 1-Acyl-sn-glycero-3-phosphoglycerol tetradec-7-enoyl <=> H+ + Glycerophosphoglycerol + tetradecenoate  (cytosol)
   Genes: CMAQ_RS05880

42. Lysophospholipase L2 (2-acylglycerophosphoglycerol, n-C14:0), EC 3.1.1.5
   H2O + 2-Acyl-sn-glycero-3-phosphoglycerol tetradecanoyl <=> H+ + Glycerophosphoglycerol + Myristic acid  (cytosol)
   Genes: CMAQ_RS05880

43. Lysophospholipase L2 (2-acylglycerophosphoglycerol, n-C18:1), EC 3.1.1.5
   H2O + 2-Acyl-sn-glycero-3-phosphoglycerol octadec-11-enoyl <=> H+ + Glycerophosphoglycerol + octadecenoate  (cytosol)
   Genes: CMAQ_RS05880

44. Lysophospholipase L1 (2-acylglycerophosphoglycerol, n-C14:0) (periplasm), EC 3.1.1.5
   H2O + 1-Acyl-sn-glycero-3-phosphoglycerol tetradecanoyl <=> H+ + Glycerophosphoglycerol + Myristic acid  (cytosol)
   Genes: CMAQ_RS05880

45. Lysophospholipase L1 (2-acylglycerophosphoglycerol, n-C18:1) (periplasm), EC 3.1.1.5
   H2O + 1-Acyl-sn-glycero-3-phosphoglycerol octadec-11-enoyl <=> H+ + Glycerophosphoglycerol + octadecenoate  (cytosol)
   Genes: CMAQ_RS05880

46. Lysophospholipase L2 (2-acylglycerophosphoglycerol, n-C16:1), EC 3.1.1.5
   H2O + 2-Acyl-sn-glycero-3-phosphoglycerol hexadec-9-enoyl <=> H+ + Glycerophosphoglycerol + hexadecenoate  (cytosol)
   Genes: CMAQ_RS05880

47. Lysophospholipase L2 (2-acylglycerophosphoethanolamine, n-C16:1), EC 3.1.1.5
   H2O + 2-Acyl-sn-glycero-3-phosphoethanolamine hexadec-9-enoyl <=> H+ + Glycerophosphoethanolamine + hexadecenoate  (cytosol)
   Genes: CMAQ_RS05880

48. Lysophospholipase L1 (2-acylglycerophosphoethanolamine, n-C14:1) (periplasm), EC 3.1.1.5
   H2O + 1-Acyl-sn-glycero-3-phosphoethanolamine tetradec-7-enoyl <=> H+ + Glycerophosphoethanolamine + tetradecenoate  (cytosol)
   Genes: CMAQ_RS05880

49. CDP-diacylglycerol synthetase (n-C14:1), EC 2.7.7.41
   CTP + 1,2-ditetradec-7-enoyl-sn-glycerol 3-phosphate <=> PPi + H+ + CDP-1,2-ditetradec-7-enoylglycerol  (cytosol)
   Genes: CMAQ_RS03730

50. sn-Glycero-3-phosphocholine glycerophosphohydrolase, EC 3.1.4.2, 3.1.4.46
   H2O + Glycerophosphocholine => H+ + Glycerol-3-phosphate + Choline  (cytosol)
   Genes: CMAQ_RS03080

51. CDP-diacylglycerol synthetase (n-C18:0), EC 2.7.7.41
   CTP + 1,2-dioctadecanoyl-sn-glycerol 3-phosphate <=> PPi + H+ + CDP-1,2-dioctadecanoylglycerol  (cytosol)
   Genes: CMAQ_RS03730

52. Phosphatidylserine syntase (n-C18:0), EC 2.7.8.8
   L-Serine + CDP-1,2-dioctadecanoylglycerol => CMP + 2 H+ + phosphatidylserine dioctadecanoyl  (cytosol)

53. Phosphatidylserine decarboxylase (n-C18:0), EC 4.1.1.65
   2 H+ + phosphatidylserine dioctadecanoyl => CO2 + phosphatidylethanolamine dioctadecanoyl  (cytosol)

54. Lysophospholipase L1 (2-acylglycerophosphotidate, n-C14:1) (periplasm), EC 3.1.1.5
   H2O + 1-tetradec-7-enoyl-sn-glycerol 3-phosphate => 2 H+ + Glycerol-3-phosphate + tetradecenoate  (cytosol)
   Genes: CMAQ_RS05880

55. CDP-diacylglycerol synthetase (n-C12:0), EC 2.7.7.41
   CTP + 1,2-didodecanoyl-sn-glycerol 3-phosphate <=> PPi + H+ + CDP-1,2-didodecanoylglycerol  (cytosol)
   Genes: CMAQ_RS03730

56. CDP-diacylglycerol synthetase (n-C16:1), EC 2.7.7.41
   CTP + 1,2-dihexadec-9-enoyl-sn-glycerol 3-phosphate <=> PPi + H+ + CDP-1,2-dihexadec-9-enoylglycerol  (cytosol)
   Genes: CMAQ_RS03730

57. Lysophospholipase L2 (2-acylglycerophosphoglycerol, n-C14:1), EC 3.1.1.5
   H2O + 2-Acyl-sn-glycero-3-phosphoglycerol tetradec-7-enoyl => H+ + Glycerophosphoglycerol + tetradecenoate  (cytosol)
   Genes: CMAQ_RS05880

58. Lysophospholipase L2 (2-acylglycerophosphoethanolamine, n-C14:1), EC 3.1.1.5
   H2O + 2-Acyl-sn-glycero-3-phosphoethanolamine tetradec-7-enoyl => H+ + Glycerophosphoethanolamine + tetradecenoate  (cytosol)
   Genes: CMAQ_RS05880

59. CDP-diacylglycerol synthetase (n-C18:1), EC 2.7.7.41
   CTP + 1,2-dioctadec-11-enoyl-sn-glycerol 3-phosphate <=> PPi + H+ + CDP-1,2-dioctadec-11-enoylglycerol  (cytosol)
   Genes: CMAQ_RS03730

60. CDP-diacylglycerol synthetase (n-C16:0), EC 2.7.7.41
   CTP + 1,2-dihexadecanoyl-sn-glycerol 3-phosphate <=> PPi + H+ + CDP-1,2-dihexadecanoylglycerol  (cytosol)
   Genes: CMAQ_RS03730

61. Lysophospholipase L1 (2-acylglycerophosphoethanolamine, n-C18:0) (periplasm), EC 3.1.1.5
   H2O + H+ + L-2-Lysophosphatidylethanolamine => Glycerophosphoethanolamine + ocdca  (cytosol)
   Genes: CMAQ_RS05880

62. Lysophospholipase L2 (2-acylglycerophosphotidate, n-C14:1), EC 3.1.1.5
   H2O + 2-tetradec-7-enoyl-sn-glycerol 3-phosphate => 2 H+ + Glycerol-3-phosphate + tetradecenoate  (cytosol)
   Genes: CMAQ_RS05880

63. CDP-diacylglycerol synthetase (n-C14:0), EC 2.7.7.41
   CTP + 1,2-ditetradecanoyl-sn-glycerol 3-phosphate <=> PPi + H+ + CDP-1,2-ditetradecanoylglycerol  (cytosol)
   Genes: CMAQ_RS03730

64. sn-Glycerol-3-phosphate:NAD+ 2-oxidoreductase, EC 1.1.1.8, 1.1.1.94
   NADH + H+ + Glycerone-phosphate => NAD + Glycerol-3-phosphate  (cytosol)

Subsystem: Glycerophospholipid metabolism